Pathway: Monobactam biosynthesis - Dehalobacter restrictus
KEGG pathway drs00261
Organism: Dehalobacter restrictus (Prokaryotes > Bacteria > Clostridia > Dehalobacter)
Projected from a reference pathway through KEGG orthologs, so not all of it need apply to this organism.
Class: Metabolism > Biosynthesis of other secondary metabolites

Monobactams are beta-lactam antibiotics containing a monocyclic beta-lactam nucleus, which is structurally different from penicillin and cephalosporin core structures with another fused ring. This diagram shows biosynthesis of nocardicin A, a naturally occurring monobactam, via the pentapeptide formed by condensation of L-4-hydroxyphenylglycine (L-pHPG), L-arginine and L-serine. Other naturally occurring monobactams are also shown but the biosynthetic pathway is not yet fully characterized. Sulfazecin and other 3-aminomonobactamic acid derivatives are derived from serine or threonine, and tabtoxinine-beta-lactam is a phytotoxin. Aztreonam, a synthetic monobactam originally isolated as SQ 26,180 from Chromobacterium violaceum, is the first clinically used monobactam.

Reactions
L-Aspartate => 4-Phospho-L-aspartate. ATP + L-Aspartate <=> ADP + 4-Phospho-L-aspartate (R00480, EC 2.7.2.4). Catalysed by aspartate kinase: DEHRE_05750.
Pyruvate + L-Aspartate 4-semialdehyde => (2S,4S)-4-Hydroxy-2,3,4,5-tetrahydrodipicolinate. L-Aspartate 4-semialdehyde + Pyruvate <=> (2S,4S)-4-Hydroxy-2,3,4,5-tetrahydrodipicolinate + H2O (R10147, EC 4.3.3.7). Catalysed by 4-hydroxy-tetrahydrodipicolinate synthase: DEHRE_05755.
(2S,4S)-4-Hydroxy-2,3,4,5-tetrahydrodipicolinate => 2,3,4,5-Tetrahydrodipicolinate. 2,3,4,5-Tetrahydrodipicolinate + NAD+ + H2O <=> (2S,4S)-4-Hydroxy-2,3,4,5-tetrahydrodipicolinate + NADH + H+ (R04198, EC 1.17.1.8). Catalysed by 4-hydroxy-tetrahydrodipicolinate reductase: DEHRE_05730.
(2S,4S)-4-Hydroxy-2,3,4,5-tetrahydrodipicolinate => 2,3,4,5-Tetrahydrodipicolinate. 2,3,4,5-Tetrahydrodipicolinate + NADP+ + H2O <=> (2S,4S)-4-Hydroxy-2,3,4,5-tetrahydrodipicolinate + NADPH + H+ (R04199, EC 1.17.1.8). Catalysed by 4-hydroxy-tetrahydrodipicolinate reductase: DEHRE_05730.

Other genes on the map
DEHRE_05745: semialdehyde dehydrogenase [K00133; EC 1.2.1.11]
